Scavenging by Class B Receptors

Organism: Danio rerio
Source: Reactome R-DRE-3000471; GO: receptor-mediated endocytosis (GO:0006898)

Inferred computationally, by protein orthology, from the curated human pathway; names of forms and residue numbers follow that pathway's proteins.

Parent pathway: Binding and Uptake of Ligands by Scavenger Receptors

Evidence (PubMed): 19388903, 16712941

Steps (the source gives no order):

Step 1. CD5L (AIM) binds damage-associated patterns (DAMPs)
Inputs: DAMP ligand of CD5L + si:ch211-150o23.3
Outputs: CD5L:DAMP ligand
Compartment: extracellular region
Where:
  DAMP ligand of CD5L = any of hmgb1a, PRDX1
  CD5L:DAMP ligand = complex of DAMP ligand of CD5L, si:ch211-150o23.3
Evidence (PubMed): 23562157, 34525359, 38006711, 39333069, 20519120, 30324136, 39477921, 26726878

Step 2. CD5L (AIM) binds bacterial ligands
Inputs: LPS,LTA + si:ch211-150o23.3
Outputs: CD5L:Bacterial ligand
Compartment: extracellular region
Where:
  LPS,LTA = any of LPS, LTA
  LPS = lipopolysaccharide
  LTA = lipoteichoic acid
  CD5L:Bacterial ligand = complex of LPS,LTA, si:ch211-150o23.3
Evidence (PubMed): 23562157, 24583716, 39333069, 20519120, 30324136, 39477921, 16030018

Step 3. Platelet glycoprotein IV:ligand (CD36:ligand) is endocytosed
Inputs: Platelet glycoprotein IV:Ligand [plasma membrane]
Outputs: Platelet glycoprotein IV:Ligand [endocytic vesicle membrane]
Where:
  Platelet glycoprotein IV:Ligand = complex of 4xPalmC-CD36, Ligands of CD36
  4xPalmC-CD36: with S-palmitoyl-L-cysteine at 3, S-palmitoyl-L-cysteine at 464, S-palmitoyl-L-cysteine at 466, S-palmitoyl-L-cysteine at 7
  Ligands of CD36 = any of zymosan, LTA, oxidised phospholipid, PS, PI, spherical HDL, LCFAs
  zymosan = (1->3)-beta-D-glucan
  PS = 3-sn-phosphatidyl-L-serine
  PI = 1-phosphatidyl-1D-myo-inositol(1-)
  spherical HDL = complex of 160 CHEST, 40 CHOL, 140 PL, 4 apoa1a(25-267), 20 TAGs
  CHEST = cholesteryl ester
  CHOL = cholesterol
  PL = phospholipid
  TAGs = triglyceride
  LCFAs = long-chain fatty acid
Evidence (PubMed): 18458151, 18558917, 19740737, 17876058, 12947091

Members (5): apoa1a, cd36, hmgb1a, prdx1, si:ch211-150o23.3